MapMan bin: Cell wall organisation > cell wall hydroxycinnamic acids > hydroxycinnamate glucosyltransferase (HCAGT)
Species: Manihot esculenta
Database: MapMan bin assignment (MapMan store resource 540)
Identifier: 21.5.2
Parent bin: Cell wall organisation > cell wall hydroxycinnamic acids

Genes assigned to this bin (3):
- LOC110618528 (gallate 1-beta-glucosyltransferase 84A24)
- LOC110619855 (gallate 1-beta-glucosyltransferase 84A24)
- manes.10g070000
